A KEGG organism pathway
Organism: Maniola jurtina (meadow brown) (Eukaryotes > Animals > Insects > Lepidoptera)
Derived from the reference map by orthology, which does not show that the pathway is active here.

## Reactions
* Retinal => Retinoate. Retinal + NAD+ + H2O <=> Retinoate + NADH + H+ (R02123, EC 1.2.1.36). Catalysed by retinal dehydrogenase: 123867836, 123867837.
* Retinoate => all-trans-Retinoyl-beta-glucuronide. Retinoate + UDP-glucuronate <=> all-trans-Retinoyl-beta-glucuronide + UDP (R02902, EC 2.4.1.17). Catalysed by glucuronosyltransferase: 123865041, 123865042, 123865278, 123865703, 123865704, 123865705, 123865706, 123865709, 123869371, 123869702, 123870807, 123872589, 123872590, UGT44A1 (123873276), 123873277, 123873278, UGT47A1 (123875030), Ada2b (123875324), 123876964, 123876965, 123876967, 123877105, 123878794, 123880111.
* Retinoate => all-trans-18-Hydroxyretinoic acid. Retinoate + [Reduced NADPH---hemoprotein reductase] + Oxygen <=> all-trans-18-Hydroxyretinoic acid + [Oxidized NADPH---hemoprotein reductase] + H2O (R08390, EC 1.14.14.1). Catalysed by cytochrome P450 family 3 subfamily A: CYP338A1 (123869601).
* Retinoate => all-trans-5,6-Epoxyretinoic acid. Retinoate + NADPH + H+ + Oxygen <=> all-trans-5,6-Epoxyretinoic acid + NADP+ + H2O (R08391, EC 1.14.14.1). Catalysed by cytochrome P450 family 3 subfamily A: CYP338A1.
* Retinoate => all-trans-4-Hydroxyretinoic acid. Retinoate + [Reduced NADPH---hemoprotein reductase] + Oxygen <=> all-trans-4-Hydroxyretinoic acid + [Oxidized NADPH---hemoprotein reductase] + H2O (R08392, EC 1.14.14.1). Catalysed by cytochrome P450 family 3 subfamily A: CYP338A1.
* 11-cis-Retinol => 11-cis-Retinyl palmitate. Palmitoyl-CoA + 11-cis-Retinol <=> CoA + 11-cis-Retinyl palmitate (R08381, EC 2.3.1.76). Catalysed by diacylglycerol O-acyltransferase 1: mdy (123868298).
* 11-cis-Retinal <=> 11-cis-Retinol. 11-cis-Retinol + NADP+ <=> 11-cis-Retinal + NADPH + H+ (R08380, EC 1.1.1.-). Catalysed by retinol dehydrogenase 11: 123867364.
* 9-cis-Retinal => 9-cis-Retinoic acid. 9-cis-Retinal + NAD+ + H2O <=> 9-cis-Retinoic acid + NADH + H+ (R08385, EC 1.2.1.36). Catalysed by retinal dehydrogenase: 123867836, 123867837.
* 9-cis-Retinol <=> 9-cis-Retinal. 9-cis-Retinol + NADP+ <=> 9-cis-Retinal + NADPH + H+ (R08383, EC 1.1.1.-). Catalysed by dehydrogenase/reductase SDR family member 4: Dhrs4 (123868278); retinol dehydrogenase 11: 123867364; retinol dehydrogenase 12: 123864592, 123864803, 123864807, 123865547, 123866658, 123866660, 123866661, 123867362, 123874198, 123874668, 123881311.
* Retinol <=> Retinal. Retinol + NAD+ <=> Retinal + NADH + H+ (R02124, EC 1.1.1.1, 1.1.1.105). Catalysed by S-(hydroxymethyl)glutathione dehydrogenase / alcohol dehydrogenase: 123868521, 123868522, 123874922; all-trans-retinol dehydrogenase (NAD+): 123873771, 123874084, 123877382, 123877427.
* Retinol => Retinyl ester. Acyl-CoA + Retinol <=> CoA + Retinyl ester (R02366, EC 2.3.1.76). Catalysed by diacylglycerol O-acyltransferase 1: mdy.
* Retinol <=> Retinyl palmitate. Palmitoyl-CoA + Retinol <=> CoA + Retinyl palmitate (R02367, EC 2.3.1.76). Catalysed by diacylglycerol O-acyltransferase 1: mdy.
* Retinol <=> Retinal. Retinol + NADP+ <=> Retinal + NADPH + H+ (R08379, EC 1.1.1.300). Catalysed by dehydrogenase/reductase SDR family member 4: Dhrs4; retinol dehydrogenase 11: 123867364; retinol dehydrogenase 12: 123864592, 123864803, 123864807, 123865547, 123866658, 123866660, 123866661, 123867362, 123874198, 123874668, 123881311.

The pathway described above: Retinol metabolism - Maniola jurtina (meadow brown)
KEGG pathway mju00830
Class: Metabolism > Metabolism of cofactors and vitamins
